Organism: Paraplanobispora siamensis. Proteins placed by automatic annotation (unreviewed entries).

Sub-pathway: dUMP from dCTP
Step 1 of 1: dCTP deaminase (dUMP-forming) (EC 3.5.4.30). Genes: dcd (Psi01_18120, A0A8J3SE46)
  dCTP + 2 H2O = dUMP + NH4(+) + diphosphate [RHEA:19205]

Sub-pathway: dUMP from dCTP (dUTP route)
Step 2 of 2: dUTP diphosphatase (EC 3.6.1.23). Genes: dut (Psi01_13240, A0A8J3WHK3)
  dUTP + H2O = dUMP + diphosphate + H(+) [RHEA:10248]

Pathway: dUMP biosynthesis (pyrimidine metabolism) in Paraplanobispora siamensis.
